3-deoxy-D-manno-octulosonate biosynthesis in Flavobacterium franklandianum

Class: Carbohydrate biosynthesis. Proteins placed by automatic annotation (unreviewed entries).

Sub-pathway: 3-deoxy-D-manno-octulosonate from D-ribulose 5-phosphate
Step 2 of 3: 3-deoxy-8-phosphooctulonate synthase (EC 2.5.1.55). Genes: FNW17_10150 (A0A553CJQ2)
  D-arabinose 5-phosphate + phosphoenolpyruvate + H2O = 3-deoxy-alpha-D-manno-2-octulosonate-8-phosphate + phosphate [RHEA:14053]
